Organism: Pisum sativum
Source: MapMan bin assignment (PLAZA 5.0)

Genes assigned to this bin (2):
- Psat6g203400
- Psat7g206840

MapMan bin: Cytoskeleton organisation > microtubular network > microtubule Tubulin heterodimer formation > Augmin gamma-Tubulin Ring Complex recruiting complex > component AUG2
Identifier: 20.1.2.2.2
Parent bin: Cytoskeleton organisation > microtubular network > microtubule Tubulin heterodimer formation > Augmin gamma-Tubulin Ring Complex recruiting complex
